Cell wall organisation > cutin and suberin > export > cuticular lipid transfer accessory factor (LTPG)
Spirodela polyrhiza, MapMan bin assignment (PLAZA 5.0)

Identifier: 21.9.4.4
Parent bin: Cell wall organisation > cutin and suberin > export

Genes assigned to this bin (1):
- Spipo9G0060100
